S-adenosyl-L-methionine biosynthesis in Hymenobacter actinosclerus

Class: Amino-acid biosynthesis. Proteins placed by automatic annotation (unreviewed entries).

Sub-pathway: S-adenosyl-L-methionine from L-methionine
Step 1 of 1: methionine adenosyltransferase (EC 2.5.1.6). Genes: metK (SAMN04487998_0460, A0A1H9ZT01)
  L-methionine + ATP + H2O = S-adenosyl-L-methionine + phosphate + diphosphate [RHEA:21080]
